Organism: Vaccinium macrocarpon
Source: MapMan bin assignment (PLAZA 5.0)

Genes assigned to this bin (1):
- vmacro13808

MapMan bin: Cytoskeleton organisation > actin and tubulin folding > Prefoldin co-chaperone complex > component PFD4
Identifier: 20.3.2.4
Parent bin: Cytoskeleton organisation > actin and tubulin folding > Prefoldin co-chaperone complex
